Organism: Jannaschia rubra. Proteins placed by automatic annotation (unreviewed entries).

Sub-pathway: (R)-pantoate from 3-methyl-2-oxobutanoate
Step 2 of 2: 2-dehydropantoate 2-reductase (EC 1.1.1.169). Genes: JAN5088_00195 (A0A0M6XLI7)
  (R)-pantoate + NADP(+) = 2-dehydropantoate + NADPH + H(+) [RHEA:16233]

Pathway: (R)-pantothenate biosynthesis (cofactor biosynthesis) in Jannaschia rubra.
